RNA biosynthesis > transcriptional regulation > transcriptional repression > transcriptional repressor (NF-X1)
Phyllostachys edulis, MapMan bin assignment (PLAZA 5.0)

Identifier: 15.5.51.5
Parent bin: RNA biosynthesis > transcriptional regulation > transcriptional repression

Genes assigned to this bin (3):
- PH02Gene05265
- PH02Gene07313
- PH02Gene15581
